Organism: Triticum aestivum
Source: MapMan bin assignment (PLAZA 5.0)

E3 ligase (3):
- LOC123043942 (E3 ubiquitin-protein ligase SP1)
- LOC123051813 (E3 ubiquitin-protein ligase SP1)
- LOC123187712 (E3 ubiquitin-protein ligase SP1)

Retrotranslocase (3):
LOC123062087, LOC123139442, LOC123182576

MapMan bin: Protein homeostasis > ubiquitin-proteasome system > membrane-associated protein degradation > chloroplast-associated protein degradation (CHLORAD)
Identifier: 19.2.4.3
Parent bin: Protein homeostasis > ubiquitin-proteasome system > membrane-associated protein degradation
Child terms with annotated genes: Protein homeostasis > ubiquitin-proteasome system > membrane-associated protein degradation > chloroplast-associated protein degradation (CHLORAD) > E3 ubiquitin protein ligase (SP1) (3); Protein homeostasis > ubiquitin-proteasome system > membrane-associated protein degradation > chloroplast-associated protein degradation (CHLORAD) > protein retrotranslocase (SP2) (3)
